Organism: Marixanthomonas SCSIO 43207, genome GCF_019904255.1 (Bacteroidota); 10 of 11 orthologous groups of one pathway present.

- PrsA, Phosphoribosylpyrophosphate synthetase (COG0462; EC 2.7.6.1): INR76_RS05450 (WP_223109647.1, 313 aa)
  D-ribose 5-phosphate + ATP = 5-phospho-alpha-D-ribose 1-diphosphate + AMP + H(+)
- HisG, ATP phosphoribosyltransferase (COG0040; EC 2.4.2.17): INR76_RS11365 (WP_223108082.1, 285 aa)
  1-(5-phospho-beta-D-ribosyl)-ATP + diphosphate = 5-phospho-alpha-D-ribose 1-diphosphate + ATP
- HisI2, Phosphoribosyl-ATP pyrophosphohydrolase (COG0140; EC 3.6.1.31): INR76_RS11330 (WP_223108075.1, 198 aa)
  1-(5-phospho-beta-D-ribosyl)-ATP + H2O = 1-(5-phospho-beta-D-ribosyl)-5'-AMP + diphosphate + H(+)
- HisI1, Phosphoribosyl-AMP cyclohydrolase (COG0139; EC 3.5.4.19): INR76_RS11330 (WP_223108075.1, 198 aa)
  1-(5-phospho-beta-D-ribosyl)-5'-AMP + H2O = 1-(5-phospho-beta-D-ribosyl)-5-[(5-phospho-beta-D-ribosylamino)methylideneamino]imidazole-4-carboxamide
- HisA, Phosphoribosylformimino-5-aminoimidazole carboxamide ribonucleotide (ProFAR) isomerase (COG0106; EC 5.3.1.16): INR76_RS11340 (WP_223108077.1, 242 aa)
  1-(5-phospho-beta-D-ribosyl)-5-[(5-phospho-beta-D-ribosylamino)methylideneamino]imidazole-4-carboxamide = 5-[(5-phospho-1-deoxy-D-ribulos-1-ylimino)methylamino]-1-(5-phospho-beta-D-ribosyl)imidazole-4-carboxamide
- HisF, Imidazole glycerol-phosphate, synthase subunit (COG0107; EC 4.3.2.10): INR76_RS11335 (WP_223108076.1, 251 aa)
  5-[(5-phospho-1-deoxy-D-ribulos-1-ylimino)methylamino]-1-(5-phospho-beta-D-ribosyl)imidazole-4-carboxamide + L-glutamine = D-erythro-1-(imidazol-4-yl)glycerol 3-phosphate + 5-amino-1-(5-phospho-beta-D-ribosyl)imidazole-4-carboxamide + L-glutamate + H(+)
- HisH, Imidazole glycerol-phosphate synthase, glutamine amidotransferase subunit (COG0118; EC 4.3.2.10): INR76_RS11345 (WP_223108078.1, 193 aa)
  5-[(5-phospho-1-deoxy-D-ribulos-1-ylimino)methylamino]-1-(5-phospho-beta-D-ribosyl)imidazole-4-carboxamide + L-glutamine = D-erythro-1-(imidazol-4-yl)glycerol 3-phosphate + 5-amino-1-(5-phospho-beta-D-ribosyl)imidazole-4-carboxamide + L-glutamate + H(+)
- HisB2, Imidazole glycerol-phosphate dehydratase (COG0131; EC 4.2.1.19): INR76_RS11350 (WP_223108079.1, 378 aa)
  D-erythro-1-(imidazol-4-yl)glycerol 3-phosphate = 3-(imidazol-4-yl)-2-oxopropyl phosphate + H2O
- HisB1/GmhB, Histidinol phosphatase, HAD superfamily (COG0241; EC 3.1.3.15): INR76_RS11350 (WP_223108079.1, 378 aa)
  L-histidinol phosphate + H2O = L-histidinol + phosphate
- HisD, Histidinol dehydrogenase (COG0141; EC 1.1.1.23): INR76_RS11360 (WP_223108081.1, 428 aa)
  L-histidinol + 2 NAD(+) + H2O = L-histidine + 2 NADH + 3 H(+)
Not found in this genome: HIS2 (COG1387)

Pathway or system: Histidine biosynthesis.
